A KEGG organism pathway
Organism: Paeniglutamicibacter sp. Y32M11 (Prokaryotes > Bacteria > Actinomycetota > Paeniglutamicibacter)
Projected from a reference pathway through KEGG orthologs, so not all of it need apply to this organism.

## Reactions
  (6Z,9Z,12Z,15Z,18Z,21Z)-Tetracosahexaenoyl-CoA => (2E,6Z,9Z,12Z,15Z,18Z,21Z)-Tetracosaheptaenoyl-CoA. (6Z,9Z,12Z,15Z,18Z,21Z)-Tetracosahexaenoyl-CoA + Oxygen <=> (2E,6Z,9Z,12Z,15Z,18Z,21Z)-Tetracosaheptaenoyl-CoA + Hydrogen peroxide (R07934, EC 1.3.3.6). Catalysed by acyl-CoA oxidase: KUF55_09605.
  (6Z,9Z,12Z,15Z,18Z)-Tetracosapentaenoyl-CoA => (2E,6Z,9Z,12Z,15Z,18Z)-Tetracosahexaenoyl-CoA. (6Z,9Z,12Z,15Z,18Z)-Tetracosapentaenoyl-CoA + Oxygen <=> (2E,6Z,9Z,12Z,15Z,18Z)-Tetracosahexaenoyl-CoA + Hydrogen peroxide (R07950, EC 1.3.3.6). Catalysed by acyl-CoA oxidase: KUF55_09605.
  Palmitoyl-CoA => Hexadecanoic acid. Palmitoyl-CoA + H2O <=> CoA + Hexadecanoic acid (R01274, EC 3.1.2.20). Catalysed by acyl-CoA thioesterase II: KUF55_07715.

The pathway described above: Biosynthesis of unsaturated fatty acids - Paeniglutamicibacter sp. Y32M11
KEGG pathway paey01040
Class: Metabolism > Lipid metabolism
